L-leucine biosynthesis in Massilia aurea

Class: Amino-acid biosynthesis. Proteins placed by automatic annotation (unreviewed entries).

Sub-pathway: L-leucine from 3-methyl-2-oxobutanoate
Step 1 of 4: 2-isopropylmalate synthase (EC 2.3.3.13). Genes: leuA (NM04_02450, A0A422QQM0), leuA (HD842_002746, A0A7W9X172)
  3-methyl-2-oxobutanoate + acetyl-CoA + H2O = (2S)-2-isopropylmalate + CoA + H(+) [RHEA:21524]
Step 2 of 4: 3-isopropylmalate dehydratase (EC 4.2.1.33). Genes: leuC (NM04_21175, A0A422QFS6), leuD (NM04_17485, A0A422QHV6), leuD (HD842_003025, A0A7W9X1P0), leuC (HD842_003027, A0A7W9X1V4)
  (2R,3S)-3-isopropylmalate = (2S)-2-isopropylmalate [RHEA:32287]
Step 3 of 4: 3-isopropylmalate dehydrogenase (EC 1.1.1.85). Genes: leuB (NM04_17480, A0A422QHY9), leuB (HD842_003024, A0A7W9X1Q6)
  (2R,3S)-3-isopropylmalate + NAD(+) = 4-methyl-2-oxopentanoate + CO2 + NADH [RHEA:32271]
